Polypeptide chain elongation in Hymenobacter jeollabukensis

Class: Protein biosynthesis. Proteins placed by automatic annotation (unreviewed entries).

Other members. Genes: efp (FDY95_01805, A0A5R8WWB4)
